Organism: Homo sapiens
Evidence: text mining, prediction, high-throughput screens or automatic expansion of pathway diagrams; not curated as such by hand

Text-mined or predicted regulation:
1. CSNK1A1 (Casein kinase I isoform alpha) acts on [this gene product] [NetworKIN; PMID 17570479]
2. CSNK2A2 (Casein kinase II subunit alpha') acts on [this gene product] [NetworKIN; PMID 17570479]
3. Transcription factors without a cited paper, each regulates transcription of [this gene product]: CTCF [ARACNe-GTEx, PAZAR, DoRothEA confidence D]; E2F4, ETS1, FOS, FOXA1, STAT1, TFAP2C, ZNF263 [PAZAR, DoRothEA confidence D]; KLF13, ZNF644 [ReMap, DoRothEA confidence D]; ZNF197 [ARACNe-GTEx, ReMap, DoRothEA confidence C]

Target: RTF1
Identifier: Q92541
Protein name: RNA polymerase-associated protein RTF1 homolog